A KEGG organism pathway
Organism: Thomasclavelia ramosa (Prokaryotes > Bacteria > other Bacillota > Thomasclavelia)
The steps and any description are KEGG's general ones. This genome's genes are matched to them by orthology.

## Genes
  EYR00_12785: N-acetylmuramoyl-L-alanine amidase [K01448; EC 3.5.1.28]
  EYR00_00685: N-acetylmuramoyl-L-alanine amidase [K01448; EC 3.5.1.28]
  EYR00_15185: response regulator transcription factor [K19078]

This pathway is Cationic antimicrobial peptide (CAMP) resistance - Thomasclavelia ramosa.
KEGG pathway erm01503
Class: Human Diseases > Drug resistance: antimicrobial

Cationic antimicrobial peptides (CAMPs) play an important role in host defense against microbial infection and are key components of the innate immune response. These are found among all classes of life ranging from prokaryotes to humans. In addition to the natural peptides, thousands of synthetic variants have been produced. CAMPs weaken the integrity of the bacterial inner and outer membranes and subsequently kill bacterial cells. On the other hand, bacteria have developed a number of mechanisms against CAMPs. These resistance mechanisms include decreased affinity to CAMPs by substitution of anionic cell surface constituents with cationic molecules; biosynthesis and crosslinking of cell envelope components; external trapping mechanisms that bind or neutralize the CAMPs by direct secretion of proteins, or the release of CAMPs binding molecules from the host cell surface; membrane efflux pumps; and production of peptidases.
